EMBL GEMs Caballeronia glathei DSM 50014: Redox Metabolism
Organism: Caballeronia glathei DSM 50014
4 reactions and 3 genes.
The model file names no subsystems; reactions are grouped by the subsystem or pathway that their identifiers have in BiGG, VMH, KEGG or MetaCyc, so a group may be only a fragment of its pathway.

reaction | equation | compartment | EC | gene rule | PMID
MYCTR | NADP+ + 2 Mycothiol (reduced) <-> H+ + NADPH + Mycothiol (oxidized - dimer) | cytosol | - | WP_035930284.1 | -
MYCTR2 | Oxidized glutathione + 2 Mycothiol (reduced) <-> 2 Reduced glutathione + Mycothiol (oxidized - dimer) | cytosol | - | WP_035930284.1 | -
Peroxidase (multiple substrates) | Hydrogen peroxide + Methanol -> Formaldehyde + 2 H2O | cytosol | 1.11.1.7 | WP_035930989.1 | -
Aldehyde dehydrogenase  formaldehyde  NAD | Formaldehyde + H2O + NAD+ -> Formate + 2 H+ + NADH | cytosol | 1.2.1.46 | WP_035930992.1 | -

Genes: WP_035930992.1, WP_035930284.1, WP_035930989.1